MapMan bin: Protein translocation > peroxisome > importomer translocation system > cargo-receptor docking complex > component Pex14
Species: Lotus japonicus
Database: MapMan bin assignment (MapMan store resource 543)
Identifier: 23.4.1.2.2
Parent bin: Protein translocation > peroxisome > importomer translocation system > cargo-receptor docking complex

Genes assigned to this bin (2):
- lotjagi1g1v0180600
- lotjagi4g1v0234700
